Pentose phosphate pathway in Alpinimonas psychrophila

Class: Carbohydrate degradation. Proteins placed by automatic annotation (unreviewed entries).

Sub-pathway: D-glyceraldehyde 3-phosphate and beta-D-fructose 6-phosphate from D-ribose 5-phosphate and D-xylulose 5-phosphate (non-oxidative stage)
Step 2 of 3: transaldolase (EC 2.2.1.2). Genes: tal (FB555_000540, A0A7W3PN33)
  D-sedoheptulose 7-phosphate + D-glyceraldehyde 3-phosphate = D-erythrose 4-phosphate + beta-D-fructose 6-phosphate [RHEA:17053]

Sub-pathway: D-ribulose 5-phosphate from D-glucose 6-phosphate (oxidative stage)
Step 1 of 3: glucose-6-phosphate dehydrogenase (NADP(+)) (EC 1.1.1.49); glucose-6-phosphate dehydrogenase [NAD(P)(+)] (EC 1.1.1.363). Genes: zwf (FB555_000542, A0A7W3JSL3)
  D-glucose 6-phosphate + NADP(+) = 6-phospho-D-glucono-1,5-lactone + NADPH + H(+) [RHEA:15841]
Step 2 of 3: 6-phosphogluconolactonase (EC 3.1.1.31). Genes: pgl (FB555_000544, A0A7W3JSL1)
  6-phospho-D-glucono-1,5-lactone + H2O = 6-phospho-D-gluconate + H(+) [RHEA:12556]
Step 3 of 3: phosphogluconate dehydrogenase (NADP(+)-dependent, decarboxylating) (EC 1.1.1.44). Genes: FB555_000147 (A0A7W3PNC0)
  6-phospho-D-gluconate + NADP(+) = D-ribulose 5-phosphate + CO2 + NADPH [RHEA:10116]
